KBase model GCF_000186985.1: Pentose phosphate pathway
Organism: Mycoplasma haemofelis Ohio2
4 reactions and 1 gene.
The model file names no subsystems; reactions are grouped by the subsystem or pathway that their identifiers have in BiGG, VMH, KEGG or MetaCyc, so a group may be only a fragment of its pathway.

1. Sedoheptulose-7-phosphate:D-glyceraldehyde-3-phosphate glycolaldehyde transferase, EC 2.2.1.1
   Glyceraldehyde3-phosphate + Sedoheptulose7-phosphate -> ribose-5-phosphate + D-Xylulose5-phosphate  (cytosol)

2. ATP:D-ribose-5-phosphate diphosphotransferase, EC 2.7.6.1
   ATP + ribose-5-phosphate <-> AMP + H+ + PRPP  (cytosol)
   Genes: MHF_RS00065

3. D-Ribulose-5-phosphate 3-epimerase, EC 5.1.3.1
   D-Xylulose5-phosphate -> D-Ribulose5-phosphate  (cytosol)

4. D-ribose-5-phosphate aldose-ketose-isomerase, EC 5.3.1.6
   D-Ribulose5-phosphate -> ribose-5-phosphate  (cytosol)